MapMan bin: Chromatin organisation > nucleosome remodeling > SWI/SNF chromatin remodeling complexes > BAF-type modules > component BCL7B
Species: Cucumis sativus
Database: MapMan bin assignment (MapMan store resource 536)
Identifier: 12.4.1.2.3
Parent bin: Chromatin organisation > nucleosome remodeling > SWI/SNF chromatin remodeling complexes > BAF-type modules

Genes assigned to this bin (2):
- csav3_7g019960
- csav3_1g018430
